One subsystem of EMBL GEMs Corynebacterium pollutisoli VDS, a genome-scale metabolic model of Corynebacterium pollutisoli VDS: 13 reactions.
The model file names no subsystems; reactions are grouped by the subsystem or pathway that their identifiers have in BiGG, VMH, KEGG or MetaCyc, so a group may be only a fragment of its pathway.

- 3-Methylbutanoic acid [extracellular space] <=> 3-Methylbutanoic acid [periplasm]. 3-methylbutanoic acid transport via diffusion (extracellular to periplasm), no gene assigned.
- 4-Hydroxybenzaldehyde [extracellular space] <=> 4-Hydroxybenzaldehyde [periplasm]. 4-hydroxybenzaldehyde transport via diffusion (extracellular to periplasm), no gene assigned.
- Arsenate [extracellular space] <=> Arsenate [periplasm]. Arsenate transporter (extracellular to periplasm), no gene assigned.
- Benzaldehyde [periplasm] <=> Benzaldehyde [extracellular space]. Benzaldehyde transport via diffusion (Extra-organism to periplasm), no gene assigned.
- Benzoate [extracellular space] <=> Benzoate [periplasm]. Benzoate transport via diffusion (extracellular to periplasm), no gene assigned.
- Fe-enterobactin [extracellular space] + H+ [periplasm] => H+ [cytosol] + Fe-enterobactin [periplasm]. Fe-enterobactin transport via ton system (extracellular), no gene assigned.
- Bicarbonate [extracellular space] <=> Bicarbonate [periplasm]. Bicarbonate transport via diffusion (extracellular to periplasm), no gene assigned.
- 4-Hydroxyphenylacetate [extracellular space] <=> 4-Hydroxyphenylacetate [periplasm]. 4-hydroxyphenylacetate transport via diffusion (extracellular to periplasm), no gene assigned.
- Protoheme [periplasm] => Protoheme [extracellular space]. Protoheme transport irreversible out via diffusion (periplasm to extracellular), no gene assigned.
- H+ [periplasm] + Salmochelin-S4-Fe-III [extracellular space] => H+ [cytosol] + Salmochelin-S4-Fe-III [periplasm]. Salmochelin S4 Fe III transport via ton system extracellular, no gene assigned.
- Tetradecenoate (n-C14:1) [extracellular space] => Tetradecenoate (n-C14:1) [periplasm]. Tetradecenoate transport via facilitated irreversible diffusion (extracellular to periplasm), no gene assigned.
- Vanillin [extracellular space] <=> Vanillin [periplasm]. Vanillin transport via diffusion  extracellular to periplasm, no gene assigned.
- Vanillate [extracellular space] <=> Vanillate [periplasm]. Vanillate transport via diffusion  extracellular to periplasm, no gene assigned.

Subsystem: Transport, Outer Membrane